Pentose phosphate pathway in Leifsonia xyli subsp. xyli str. CTCB07

Class: Carbohydrate degradation. Proteins placed by automatic annotation (unreviewed entries).

Sub-pathway: D-ribulose 5-phosphate from D-glucose 6-phosphate (oxidative stage)
Step 1 of 3: glucose-6-phosphate dehydrogenase (NADP(+)) (EC 1.1.1.49); glucose-6-phosphate dehydrogenase [NAD(P)(+)] (EC 1.1.1.363). Genes: zwf (Lxx11590, Q6AF38)
  D-glucose 6-phosphate + NADP(+) = 6-phospho-D-glucono-1,5-lactone + NADPH + H(+) [RHEA:15841]
Step 2 of 3: 6-phosphogluconolactonase (EC 3.1.1.31). Genes: pgl (Lxx11570, Q6AF40)
  6-phospho-D-glucono-1,5-lactone + H2O = 6-phospho-D-gluconate + H(+) [RHEA:12556]
Step 3 of 3: phosphogluconate dehydrogenase (NADP(+)-dependent, decarboxylating) (EC 1.1.1.44). Genes: gnd (Lxx17380, Q6ADQ1)
  6-phospho-D-gluconate + NADP(+) = D-ribulose 5-phosphate + CO2 + NADPH [RHEA:10116]
